FMN biosynthesis in Capnocytophaga canimorsus Cc5

Class: Cofactor biosynthesis. Proteins placed by automatic annotation (unreviewed entries).

Sub-pathway: FMN from riboflavin (ATP route)
Step 1 of 1: riboflavin kinase (EC 2.7.1.26); FAD synthase (EC 2.7.7.2). Genes: Ccan_14090 (F9YQI6)
  riboflavin + ATP = FMN + ADP + H(+) [RHEA:14357]
  FMN + ATP + H(+) = FAD + diphosphate [RHEA:17237]
